Gut microbiome atlas model msp_0604: Thiamine metabolism
Organism: Dorea sp. CAG:105 (metagenomic species pangenome msp_0604)
10 reactions.
The model file names no subsystems; reactions are grouped by the subsystem or pathway that their identifiers have in BiGG, VMH, KEGG or MetaCyc, so a group may be only a fragment of its pathway.

1. ATP:4-amino-5-hydroxymethyl-2-methylpyrimidine 5-phosphotransferase (rxn02484), EC 2.7.1.49
   ATP + Toxopyrimidine → ADP + 4-Amino-5-phosphomethyl-2-methylpyrimidine  (cytosol)

2. ATP:4-amino-2-methyl-5-phosphomethylpyrimidine phosphotransferase (rxn03108), EC 2.7.4.7
   ATP + 4-Amino-5-phosphomethyl-2-methylpyrimidine ⇌ ADP + 4-Amino-2-methyl-5-diphosphomethylpyrimidine  (cytosol)

3. 2-Methyl-4-amino-5-hydroxymethylpyrimidine-diphosphate:4-methyl-5- (rxn02305), EC 2.5.1.3
   H+ + 4-Methyl-5--2-phosphoethyl-thiazole + 4-Amino-2-methyl-5-diphosphomethylpyrimidine ⇌ PPi + Thiamine phosphate  (cytosol)

4. thiamin phosphatase, extracellular (rxn01539), EC 3.1.3.-, 3.1.3.2
   H2O + Thiamine phosphate → Phosphate + H+ + Thiamin  (cytosol)

5. ATP:thiamin pyrophosphotransferase (rxn00440), EC 2.7.6.2
   ATP + Thiamin → AMP + TPP  (cytosol)

6. Thiamin diphosphate phosphohydrolase (rxn00436), EC 3.6.1.15
   H2O + TPP → Phosphate + H+ + Thiamine phosphate  (cytosol)

7. ATP:thiamin pyrophosphotransferase (rxn00437), EC 2.7.4.15, 2.7.6.2
   ATP + TPP ⇌ ADP + Thiamin triphosphate  (cytosol)

8. ATP:4-methyl-5-(2-hydroxyethyl)-thiazole 2-phosphotransferase (rxn03075), EC 2.7.1.50
   ATP + 4-Methyl-5--2-hydroxyethyl-thiazole → ADP + 4-Methyl-5--2-phosphoethyl-thiazole  (cytosol)

9. 1-Deoxy-D-xylulose-5-phosphate pyruvate-lyase (carboxylating) (rxn03909), EC 2.2.1.7
   Pyruvate + H+ + Glyceraldehyde3-phosphate → CO2 + 1-deoxy-D-xylulose5-phosphate  (cytosol)

10. L-cysteine:[ThiI] sulfurtransferase (rxn07292), EC 2.8.1.7
   L-Cysteine + C15811 ⇌ L-Alanine + C15812  (cytosol)